Pathway: Nucleotide excision repair - Candidatus Viadribacter manganicus
KEGG pathway cbot03420
Organism: Candidatus Viadribacter manganicus (Prokaryotes > Bacteria > Alphaproteobacteria > Viadribacter)
Derived from the reference map by orthology, which does not show that the pathway is active here.
Class: Genetic Information Processing > Replication and repair

## Genes
* ATE48_00225: transcription-repair coupling factor [K03723; EC 5.6.2.4]
* ATE48_01390: ABC-ATPase UvrA [K03701]
* ATE48_13915: excinuclease ABC subunit C [K03703]
* ATE48_09415: ATP-dependent DNA helicase [K03657; EC 5.6.2.4]
* ATE48_15555: hypothetical protein [K03657; EC 5.6.2.4]
* ATE48_12235: DNA polymerase I [K02335; EC 2.7.7.7]
* ATE48_15520: DNA ligase [K01972; EC 6.5.1.2]
